Cellular respiration > tricarboxylic acid cycle > succinate dehydrogenase complex > components
Zostera marina, MapMan bin assignment (PLAZA 5.0)

Identifier: 2.3.6.1
Parent bin: Cellular respiration > tricarboxylic acid cycle > succinate dehydrogenase complex
Child terms with annotated genes: Cellular respiration > tricarboxylic acid cycle > succinate dehydrogenase complex > components > flavoprotein component SDH1 (3); Cellular respiration > tricarboxylic acid cycle > succinate dehydrogenase complex > components > iron-sulphur component SDH2 (2); Cellular respiration > tricarboxylic acid cycle > succinate dehydrogenase complex > components > membrane-anchor component SDH4 (1); Cellular respiration > tricarboxylic acid cycle > succinate dehydrogenase complex > components > component SDH5 (1); Cellular respiration > tricarboxylic acid cycle > succinate dehydrogenase complex > components > component SDH6 (1); Cellular respiration > tricarboxylic acid cycle > succinate dehydrogenase complex > components > component SDH7 (1)

Cellular respiration > tricarboxylic acid cycle > succinate dehydrogenase complex > components > flavoprotein component SDH1 (3):
Zosma05g02680, Zosma05g06700, Zosma07g01440

Cellular respiration > tricarboxylic acid cycle > succinate dehydrogenase complex > components > iron-sulphur component SDH2 (2):
Zosma02g04110, Zosma05g08170

Cellular respiration > tricarboxylic acid cycle > succinate dehydrogenase complex > components > membrane-anchor component SDH4 (1):
- Zosma05g11580

Cellular respiration > tricarboxylic acid cycle > succinate dehydrogenase complex > components > component SDH5 (1):
Zosma06g08070

Cellular respiration > tricarboxylic acid cycle > succinate dehydrogenase complex > components > component SDH6 (1):
Zosma02g04160

Cellular respiration > tricarboxylic acid cycle > succinate dehydrogenase complex > components > component SDH7 (1):
- Zosma01g33520
